Tryptophan metabolism - Streptococcus oralis
KEGG pathway sor00380
Organism: Streptococcus oralis (Prokaryotes > Bacteria > Bacilli > Streptococcus)
Derived from the reference map by orthology, which does not show that the pathway is active here.
Class: Metabolism > Amino acid metabolism

Reactions:
* 2-Oxoadipate => Glutaryl-CoA. 2-Oxoadipate + CoA + NAD+ <=> Glutaryl-CoA + CO2 + NADH + H+ (R01933, EC 1.2.1.-). Catalysed by dihydrolipoyl dehydrogenase: SOR_0990.
* Acetoacetyl-CoA => Acetyl-CoA. 2 Acetyl-CoA <=> CoA + Acetoacetyl-CoA (R00238, EC 2.3.1.9). Catalysed by acetyl-CoA C-acetyltransferase: SOR_1947.
